Biotin biosynthesis in Candidatus Nitrosotalea okcheonensis

Class: Cofactor biosynthesis. Proteins placed by automatic annotation (unreviewed entries).

Sub-pathway: 7,8-diaminononanoate from 8-amino-7-oxononanoate (SAM route)
Step 1 of 1: adenosylmethionine--8-amino-7-oxononanoate transaminase (EC 2.6.1.62). Genes: bioA (NCS_10670, A0A2H1FDM0)
  (8S)-8-amino-7-oxononanoate + S-adenosyl-L-methionine = S-adenosyl-4-methylsulfanyl-2-oxobutanoate + (7R,8S)-7,8-diammoniononanoate [RHEA:16861]

Sub-pathway: biotin from 7,8-diaminononanoate
Step 1 of 2: dethiobiotin synthase (EC 6.3.3.3). Genes: bioD (NCS_10669, A0A2H1FDL1)
  (7R,8S)-7,8-diammoniononanoate + CO2 + ATP = (4R,5S)-dethiobiotin + ADP + phosphate + 3 H(+) [RHEA:15805]
Step 2 of 2: biotin synthase (EC 2.8.1.6). Genes: bioB (NCS_10671, A0A2H1FDM4)
  (4R,5S)-dethiobiotin + (sulfur carrier)-SH + 2 reduced [2Fe-2S]-[ferredoxin] + 2 S-adenosyl-L-methionine = (sulfur carrier)-H + biotin + 2 5'-deoxyadenosine + 2 L-methionine + 2 oxidized [2Fe-2S]-[ferredoxin] [RHEA:22060]
